A KEGG organism pathway
Organism: Exiguobacterium aurantiacum (Prokaryotes > Bacteria > Bacilli > Exiguobacterium)
Projected from a reference pathway through KEGG orthologs, so not all of it need apply to this organism.

Reaction sequence 1
1. 5-(2-Hydroxyethyl)-4-methylthiazole => 4-Methyl-5-(2-phosphooxyethyl)thiazole. ATP + 5-(2-Hydroxyethyl)-4-methylthiazole <=> ADP + 4-Methyl-5-(2-phosphooxyethyl)thiazole (R04448, EC 2.7.1.50). Catalysed by hydroxyethylthiazole kinase: thiM (NMQ00_01320).
2. New starting compound: 4-Amino-5-hydroxymethyl-2-methylpyrimidine => 4-Amino-2-methyl-5-(phosphooxymethyl)pyrimidine. ATP + 4-Amino-5-hydroxymethyl-2-methylpyrimidine <=> ADP + 4-Amino-2-methyl-5-(phosphooxymethyl)pyrimidine (R03471, EC 2.7.1.49). Catalysed by hydroxymethylpyrimidine/phosphomethylpyrimidine kinase: thiD (NMQ00_01325).
3. 4-Amino-2-methyl-5-(phosphooxymethyl)pyrimidine => 4-Amino-5-hydroxymethyl-2-methylpyrimidine diphosphate. ATP + 4-Amino-2-methyl-5-(phosphooxymethyl)pyrimidine <=> ADP + 4-Amino-5-hydroxymethyl-2-methylpyrimidine diphosphate (R04509, EC 2.7.4.7). Catalysed by hydroxymethylpyrimidine/phosphomethylpyrimidine kinase: thiD.
4. 4-Amino-5-hydroxymethyl-2-methylpyrimidine diphosphate + 4-Methyl-5-(2-phosphooxyethyl)thiazole => Thiamin monophosphate. 4-Amino-5-hydroxymethyl-2-methylpyrimidine diphosphate + 4-Methyl-5-(2-phosphooxyethyl)thiazole <=> Diphosphate + Thiamin monophosphate (R03223, EC 2.5.1.3). Catalysed by thiamine-phosphate pyrophosphorylase: thiE (NMQ00_01330).

Further reactions
* Sulfur-carrier protein => Adenylyl-[sulfur-carrier protein]. Sulfur-carrier protein + ATP <=> Adenylyl-[sulfur-carrier protein] + Diphosphate (R07459, EC 2.7.7.73). Catalysed by sulfur carrier protein ThiS adenylyltransferase: NMQ00_14820.
* 4-Amino-5-hydroxymethyl-2-methylpyrimidine diphosphate + 2-(2-Carboxy-4-methylthiazol-5-yl)ethyl phosphate => Thiamin monophosphate. 4-Amino-5-hydroxymethyl-2-methylpyrimidine diphosphate + 2-(2-Carboxy-4-methylthiazol-5-yl)ethyl phosphate <=> Thiamin monophosphate + Diphosphate + CO2 (R10712, EC 2.5.1.3). Catalysed by thiamine-phosphate pyrophosphorylase: thiE.
* Thiamin monophosphate => Thiamine. Thiamin monophosphate + H2O <=> Thiamine + Orthophosphate (R02135, EC 3.1.3.100). Catalysed by ribosome biogenesis GTPase / thiamine phosphate phosphatase: rsgA (NMQ00_09710), rsgA (NMQ00_12485).
* Thiamine => Thiamin diphosphate. ATP + Thiamine <=> AMP + Thiamin diphosphate (R00619, EC 2.7.6.2). Catalysed by thiamine pyrophosphokinase: NMQ00_09695.
* Thiamin diphosphate => Thiamin monophosphate. Thiamin diphosphate + H2O <=> Thiamin monophosphate + Orthophosphate (R00615, EC 3.6.1.-). Catalysed by ribosome biogenesis GTPase / thiamine phosphate phosphatase: rsgA.
* Thiamin diphosphate => Thiamin triphosphate. Thiamin diphosphate + ADP <=> Thiamin triphosphate + AMP (R11319, EC 2.7.4.3). Catalysed by adenylate kinase: NMQ00_00750.
* Thiamine => 4-Amino-5-hydroxymethyl-2-methylpyrimidine + 5-(2-Hydroxyethyl)-4-methylthiazole. Thiamine + H2O <=> 4-Amino-5-hydroxymethyl-2-methylpyrimidine + 5-(2-Hydroxyethyl)-4-methylthiazole + H+ (R02133, EC 3.5.99.2). Catalysed by thiaminase (transcriptional activator TenA): tenA (NMQ00_01315).
* 4-Amino-5-aminomethyl-2-methylpyrimidine => 4-Amino-5-hydroxymethyl-2-methylpyrimidine. 4-Amino-5-aminomethyl-2-methylpyrimidine + H2O <=> 4-Amino-5-hydroxymethyl-2-methylpyrimidine + Ammonia (R09993, EC 3.5.99.2). Catalysed by thiaminase (transcriptional activator TenA): tenA.
* D-Glyceraldehyde 3-phosphate + Pyruvate => 1-Deoxy-D-xylulose 5-phosphate. Pyruvate + D-Glyceraldehyde 3-phosphate <=> 1-Deoxy-D-xylulose 5-phosphate + CO2 (R05636, EC 2.2.1.7). Catalysed by 1-deoxy-D-xylulose-5-phosphate synthase: dxs (NMQ00_06580).
* [Enzyme]-cysteine + L-Cysteine => [Enzyme]-S-sulfanylcysteine. [Enzyme]-cysteine + L-Cysteine <=> [Enzyme]-S-sulfanylcysteine + L-Alanine (R07460, EC 2.8.1.7). Catalysed by cysteine desulfurase: NMQ00_10525, NMQ00_10685.

Name of this pathway: Thiamine metabolism - Exiguobacterium aurantiacum
KEGG pathway eaur00730
Class: Metabolism > Metabolism of cofactors and vitamins

Modules complete in this genome
* Thiamine salvage pathway, HMP/HET => TMP (M00899)
